Organism: Prevotella nigrescens CC14M. Proteins placed by automatic annotation (unreviewed entries).

Other members. Genes: HMPREF1173_02423 (V8CE01), HMPREF1173_00694 (V8CQ80)

Pathway: Fe-Mo cofactor biosynthesis (cofactor biosynthesis) in Prevotella nigrescens CC14M.
